Carnitine biosynthesis in Lodderomyces elongisporus NRRL YB-4239

Class: Amine and polyamine biosynthesis. Proteins placed by automatic annotation (unreviewed entries).

Member: trimethyllysine dioxygenase (EC 1.14.11.8). Genes: LELG_04133 (A5E3E6)
  N(6),N(6),N(6)-trimethyl-L-lysine + 2-oxoglutarate + O2 = (3S)-3-hydroxy-N(6),N(6),N(6)-trimethyl-L-lysine + succinate + CO2 [RHEA:14181]
